Bisphenol degradation - Pseudonocardia broussonetiae
KEGG pathway pbro00363
Organism: Pseudonocardia broussonetiae (Prokaryotes > Bacteria > Actinomycetota > Pseudonocardia)
Genes are placed on KEGG's reference pathway by orthology. The organism may not use every step.
Class: Metabolism > Xenobiotics biodegradation and metabolism

[Reactions]
  4'-Hydroxyacetophenone => 4-Hydroxyphenyl acetate. 4'-Hydroxyacetophenone + NADPH + H+ + Oxygen <=> 4-Hydroxyphenyl acetate + NADP+ + H2O (R06892, EC 1.14.13.84). Catalysed by 4-hydroxyacetophenone monooxygenase: HOP40_17195.
  4-Hydroxyphenacyl alcohol => 4-Hydroxybenzoate. 4-Hydroxyphenacyl alcohol + Oxygen <=> 4-Hydroxybenzoate + Formate (R01305, EC 1.13.11.41). Catalysed by 2,4'-dihydroxyacetophenone dioxygenase: HOP40_26355.
